MapMan bin: Photosynthesis > photophosphorylation > chlororespiration > NADH dehydrogenase-like (NDH) complex > subcomplex B > component PnsB5/NDH18
Species: Triticum dicoccoides
Database: MapMan bin assignment (PLAZA 5.0)
Identifier: 1.1.8.1.3.5
Parent bin: Photosynthesis > photophosphorylation > chlororespiration > NADH dehydrogenase-like (NDH) complex > subcomplex B

Genes assigned to this bin (2):
- TRIDC3AG062720
- TRIDC3BG070360
